Upstream protein: RPS6KA5
Organism: Homo sapiens
Modification: phosphorylation
Evidence: text mining, prediction, high-throughput screens or automatic expansion of pathway diagrams; not curated as such by hand; the effect may be indirect
Protein name: Ribosomal protein S6 kinase alpha-5

Proteins and sites reported downstream:
- ATF2: Thr71 [REACH; PMID 15192015]
- C9orf78: Ser15 [KEA; PMID 17570479]
- CAMKK1: Thr108 [PhosphoNetworks]
- EIF4H: Ser21 [PhosphoNetworks]; Ser24 [PhosphoNetworks]
- HLCS: Ser79 [PhosphoNetworks]
- KLHL25: Ser14 [PhosphoNetworks]
- L1CAM: Ser1152 [Reactome]
- MCM2: Ser32 [PhosphoNetworks]; Thr35 [PhosphoNetworks]
- MDM4: Thr365 [PhosphoNetworks]
- PPP2R5D: Ser88 [PhosphoNetworks]; Ser573 [PhosphoNetworks]
- PRKACA: Ser140 [PhosphoNetworks]; Ser339 [PhosphoNetworks]
- PRKACB: Ser140 [PhosphoNetworks]
- PRKCD: Thr218 [PhosphoNetworks]; Ser299 [PhosphoNetworks]; Ser302 [PhosphoNetworks]; Ser506 [PhosphoNetworks]; Ser645 [PhosphoNetworks]
- RELA: Ser536 [REACH; PMID 23862017]
- TRIM28: Ser473 [REACH, Sparser; PMID 30323812, 33431060, 33657380]
- TRIM7: Ser107 [REACH, RLIMS-P, Sparser; PMID 25851810]